Riboflavin biosynthesis in Corynebacterium silvaticum

Class: Cofactor biosynthesis. Proteins placed by automatic annotation (unreviewed entries).

Sub-pathway: 2-hydroxy-3-oxobutyl phosphate from D-ribulose 5-phosphate
Step 1 of 1: 3,4-dihydroxy-2-butanone-4-phosphate synthase (EC 4.1.99.12); GTP cyclohydrolase II (EC 3.5.4.25). Genes: ribBA (CBE74_06640, A0A7U5HLX8)
  D-ribulose 5-phosphate = (2S)-2-hydroxy-3-oxobutyl phosphate + formate + H(+) [RHEA:18457]
  GTP + 4 H2O = 2,5-diamino-6-hydroxy-4-(5-phosphoribosylamino)-pyrimidine + formate + 2 phosphate + 3 H(+) [RHEA:23704]

Sub-pathway: 5-amino-6-(D-ribitylamino)uracil from GTP
Step 2 of 4: diaminohydroxyphosphoribosylaminopyrimidine deaminase (EC 3.5.4.26); 5-amino-6-(5-phosphoribosylamino)uracil reductase (EC 1.1.1.193). Genes: ribD (CBE74_06650, A0A7U5KAA8)
  2,5-diamino-6-hydroxy-4-(5-phosphoribosylamino)-pyrimidine + H2O + H(+) = 5-amino-6-(5-phospho-D-ribosylamino)uracil + NH4(+) [RHEA:21868]
  5-amino-6-(5-phospho-D-ribitylamino)uracil + NADP(+) = 5-amino-6-(5-phospho-D-ribosylamino)uracil + NADPH + H(+) [RHEA:17845]

Sub-pathway: riboflavin from 2-hydroxy-3-oxobutyl phosphate and 5-amino-6-(D-ribitylamino)uracil
Step 1 of 2: 6,7-dimethyl-8-ribityllumazine synthase (EC 2.5.1.78). Genes: ribH (CBE74_06635, A0A7Y4P9D8)
  (2S)-2-hydroxy-3-oxobutyl phosphate + 5-amino-6-(D-ribitylamino)uracil = 6,7-dimethyl-8-(1-D-ribityl)lumazine + phosphate + 2 H2O + H(+) [RHEA:26152]
